MapMan bin: RNA processing > pre-mRNA splicing > U12-type-intron-specific minor spliceosome > U11 small nuclear ribonucleoprotein particle (snRNP) > protein factor (U11-59K)
Species: Coffea canephora
Database: MapMan bin assignment (PLAZA 5.0)
Identifier: 16.2.4.1.3
Parent bin: RNA processing > pre-mRNA splicing > U12-type-intron-specific minor spliceosome > U11 small nuclear ribonucleoprotein particle (snRNP)

Genes assigned to this bin (1):
- Cc06_g17440
